RNA processing > RNA modification > adenosine deamination > TAD2-TAD3 tRNA adenosine deaminase complex > component TAD2
Punica granatum, MapMan bin assignment (PLAZA 5.0)

Identifier: 16.5.1.2.1
Parent bin: RNA processing > RNA modification > adenosine deamination > TAD2-TAD3 tRNA adenosine deaminase complex

Genes assigned to this bin (1):
- PGR044G2415
